Organism: Physcomitrium patens
Source: MapMan bin assignment (MapMan store resource 542)

Genes assigned to this bin (2):
- pp3c10_21800v3.1
- pp3c20_22440v3.1

MapMan bin: Amino acid metabolism > aspartate group amino acid biosynthesis > aspartate-derived amino acids > isoleucine > acetolactate synthase complex > catalytic subunit
Identifier: 4.2.2.8.3.1
Parent bin: Amino acid metabolism > aspartate group amino acid biosynthesis > aspartate-derived amino acids > isoleucine > acetolactate synthase complex
